Lipid IV(A) biosynthesis in Pseudomonas knackmussii B13

Class: Glycolipid biosynthesis. Proteins placed by automatic annotation (unreviewed entries).

Sub-pathway: lipid IV(A) from (3R)-3-hydroxytetradecanoyl-[acyl-carrier-protein] and UDP-N-acetyl-alpha-D-glucosamine
Step 1 of 6: acyl-[acyl-carrier-protein]--UDP-N-acetylglucosamine O-acyltransferase (EC 2.3.1.129). Genes: lpxA (PKB_1230, A0A024HC30)
  a (3R)-hydroxyacyl-[ACP] + UDP-N-acetyl-alpha-D-glucosamine = a UDP-3-O-[(3R)-3-hydroxyacyl]-N-acetyl-alpha-D-glucosamine + holo-[ACP] [RHEA:67812]
Step 2 of 6: UDP-3-O-acyl-N-acetylglucosamine deacetylase (EC 3.5.1.108). Genes: lpxC (PKB_4514, A0A024HN32)
  a UDP-3-O-[(3R)-3-hydroxyacyl]-N-acetyl-alpha-D-glucosamine + H2O = a UDP-3-O-[(3R)-3-hydroxyacyl]-alpha-D-glucosamine + acetate [RHEA:67816]
Step 4 of 6: UDP-2,3-diacylglucosamine diphosphatase (EC 3.6.1.54). Genes: lpxH (PKB_1976, A0A024HEN8)
  UDP-2-N,3-O-bis[(3R)-3-hydroxytetradecanoyl]-alpha-D-glucosamine + H2O = 2-N,3-O-bis[(3R)-3-hydroxytetradecanoyl]-alpha-D-glucosaminyl 1-phosphate + UMP + 2 H(+) [RHEA:25213]
Step 6 of 6: tetraacyldisaccharide 4'-kinase (EC 2.7.1.130). Genes: lpxK (PKB_3752, A0A024HJA7)
  a lipid A disaccharide + ATP = a lipid IVA + ADP + H(+) [RHEA:67840]
